KDO(2)-lipid A biosynthesis in Salmonella enterica subsp. arizonae

Class: Glycolipid biosynthesis. Proteins placed by automatic annotation (unreviewed entries).

Sub-pathway: KDO(2)-lipid A from CMP-3-deoxy-D-manno-octulosonate and lipid IV(A)
Step 3 of 4: Kdo2-lipid IVA acyltransferase (EC 2.3.1.241). Genes: htrB_2 (NCTC7307_03414, A0A2X4TE08)
  an alpha-Kdo-(2->4)-alpha-Kdo-(2->6)-lipid IVA + a fatty acyl-[ACP] = an alpha-Kdo-(2->4)-alpha-Kdo-(2->6)-(acyl)-lipid IVA + holo-[ACP] [RHEA:69396]
Step 4 of 4: acyl-Kdo2-lipid IVA acyltransferase (EC 2.3.1.243). Genes: msbB (NCTC7307_02487, A0A2X4T8Y6)
  an alpha-Kdo-(2->4)-alpha-Kdo-(2->6)-(acyl)-lipid IVA + a fatty acyl-[ACP] = an alpha-Kdo-(2->4)-alpha-Kdo-(2->6)-lipid A + holo-[ACP] [RHEA:69400]

Not placed at a step:
Other members. Genes: acpP_2 (NCTC7307_03365, A0A2X4TDN0)
